Organism: Rhizobium skierniewicense. Proteins placed by automatic annotation (unreviewed entries).

Member: glutathione gamma-glutamate hydrolase (EC 3.4.19.13); gamma-glutamyltransferase (EC 2.3.2.2). Genes: GGQ73_004176 (A0A7W6G3U3)
  an S-substituted glutathione + H2O = an S-substituted L-cysteinylglycine + L-glutamate [RHEA:59468]
  an N-terminal (5-L-glutamyl)-[peptide] + an alpha-amino acid = 5-L-glutamyl amino acid + an N-terminal L-alpha-aminoacyl-[peptide] [RHEA:23904]
  glutathione + H2O = L-cysteinylglycine + L-glutamate [RHEA:28807]

Pathway: glutathione metabolism (sulfur metabolism) in Rhizobium skierniewicense.
